Dimethylallyl diphosphate biosynthesis in Chryseobacterium antibioticum

Class: Isoprenoid biosynthesis. Proteins placed by automatic annotation (unreviewed entries).

Other members. Genes: idi (HHL23_14085, A0A7Y0AP75)
